Organism: Triticum dicoccoides
Source: MapMan bin assignment (PLAZA 5.0)

Genes assigned to this bin (4):
- LOC119270148 (ABC transporter G family member 11-like)
- TRIDC1BG030270
- TRIDC2AG054180
- TRIDC2BG056850

MapMan bin: Cell wall organisation > cutin and suberin > export > suberin/cutin lipid exporter (DSO)
Identifier: 21.9.4.1
Parent bin: Cell wall organisation > cutin and suberin > export
